RNA biosynthesis > DNA-dependent RNA polymerase complexes > RNA polymerase I/II/III/IV/V shared components > subunit NRP-ABCDE10
Beta vulgaris subsp. vulgaris, MapMan bin assignment (MapMan store resource 534)

Identifier: 15.1.6.3
Parent bin: RNA biosynthesis > DNA-dependent RNA polymerase complexes > RNA polymerase I/II/III/IV/V shared components

Genes assigned to this bin (1):
- bv7_178930_gaco
